Solute transport > carrier-mediated transport > CPA superfamily > CPA-2 family
Oryza brachyantha, MapMan bin assignment (PLAZA 5.0)

Identifier: 24.2.8.2
Parent bin: Solute transport > carrier-mediated transport > CPA superfamily
Child terms with annotated genes: Solute transport > carrier-mediated transport > CPA superfamily > CPA-2 family > proton:monovalent cation antiporter (CHX) (13); Solute transport > carrier-mediated transport > CPA superfamily > CPA-2 family > proton:potassium cation antiporter (KEA) (4)

Solute transport > carrier-mediated transport > CPA superfamily > CPA-2 family > proton:monovalent cation antiporter (CHX) (13):
- OB08G29670
- OB12G26960
- OB12G11320
- OB08G11420
- OB12G25770
- OB01G43920
- OB11G11120
- LOC102702990 (cation/H(+) antiporter 19-like)
- OB05G18630
- LOC102710278 (cation/H(+) antiporter 15-like)
- LOC102721364 (cation/H(+) antiporter 15-like)
- OB01G43930
- OB09G24910

Solute transport > carrier-mediated transport > CPA superfamily > CPA-2 family > proton:potassium cation antiporter (KEA) (4):
LOC102700332, LOC102701799, OB06G26130, OB12G25900
